Reactions with no subsystem in unclassified Lachnospiraceae (metagenomic species pangenome msp_0892) (part 1 of 3)
Subsystem of Gut microbiome atlas model msp_0892, a genome-scale metabolic model of unclassified Lachnospiraceae (metagenomic species pangenome msp_0892). It holds 540 reactions.

reaction | equation | compartment | EC | gene rule | PMID
Triphosphate phosphohydrolase | Phosphate + PPi => H2O + Triphosphate | cytosol | 3.6.1.25, 3.6.1.1 | - | -
ATP:polyphosphate phosphotransferase | ADP + H+ + Triphosphate => ATP + PPi | cytosol | 2.7.4.1 | - | -
adenylate kinase (Inorganic triphosphate) | AMP + H+ + Triphosphate <=> ADP + PPi | cytosol | 2.7.4.3 | - | -
Adenosine 3',5'-bisphosphate 3'(2')-phosphohydrolase | H2O + Adenosine 3-5-bisphosphate => Phosphate + AMP + H+ | cytosol | 3.1.3.7 | - | -
S-Adenosyl-L-homocysteine aminohydrolase | NH3 + S-Inosyl-L-homocysteine => H2O + S-Adenosyl-homocysteine + H+ | cytosol | 3.5.4.28 | - | -
precorrin-6Y C5,15-methyltransferase (decarboxylating) | 2 S-Adenosyl-L-methionine + Cobalt-precorrin 6B <=> CO2 + 2 S-Adenosyl-homocysteine + H+ + Cobalt-precorrin 8 | cytosol | 2.1.1.132 | - | -
uroporphyrinogen methyltransferase | 2 S-Adenosyl-L-methionine + UroporphyrinogenIII <=> 2 S-Adenosyl-homocysteine + 4 H+ + Sirohydrochlorin | cytosol | 2.1.1.107 | - | -
sirohydrochlorin ferrochelatase | Fe2+ + Sirohydrochlorin <=> 2 H+ + Siroheme | cytosol | - | - | -
Biomass_Bacteria | 54.613 H2O + 59.98 ATP + 0.001787 NAD + 4.5e-05 NADH + 0.000335 NADPH + 0.000112 NADP + 0.000168 CoA + 0.01128 NH3 + 0.000223 FAD + 0.000223 Pyridoxal phosphate + 0.000223 S-Adenosyl-L-methionine + 0.000279 Acetyl-CoA + 0.2557 L-Glutamate + 0.000223 Heme + 0.003008 Mn2+ + 0.5953 Glycine + 0.003008 Zn2+ + 0.4991 L-Alanine + 0.2091 GTP + 0.3334 L-Lysine + 0.2342 L-Aspartate + 0.000223 GSH + 0.00376 Sulfate + 0.2874 L-Arginine + 0.1298 CTP + 0.2557 L-Glutamine + 0.2097 L-Serine + 0.000223 TPP + 0.003008 Cu2+ + 0.1493 L-Methionine + 0.1401 UTP + 0.004512 Ca2+ + 0.05523 L-Tryptophan + 0.18 L-Phenylalanine + 0.134 L-Tyrosine + 3.1e-05 Malonyl-CoA + 9.8e-05 Succinyl-CoA + 0.08899 L-Cysteine + 0.000223 Tetrahydrofolate + 0.004512 Cl- + 0.4378 L-Leucine + 0.02481 dATP + 0.03327 Putrescine + 0.0921 L-Histidine + 0.000223 5-10-Methylenetetrahydrofolate + 0.2148 L-Proline + 0.2342 L-Asparagine + 0.003008 Co2+ + 0.4119 L-Valine + 0.2465 L-Threonine + 0.000223 10-Formyltetrahydrofolate + 0.000223 Chorismate + 0.000223 Riboflavin + 0.02561 dGTP + 0.007519 Mg + 0.006744 Spermidine + 0.2823 L-Isoleucine + 0.000223 5-Methyltetrahydrofolate + 0.02561 dCTP + 0.02481 TTP + 0.000223 Siroheme + 5.5e-05 Bactoprenyl diphosphate + 0.006767 Fe2+ + 0.006767 fe3 + 0.001345 two linked disacharide tripeptide murein units (uncrosslinked, middle of chain) + 0.000605 two disacharide linked murein units, tripeptide crosslinked tetrapeptide (A2pm->D-ala) (middle of chain) + 0.005381 two linked disacharide tetrapeptide murein units (uncrosslinked, middle of chain) + 0.005448 two disacharide linked murein units, tetrapeptide corsslinked tetrapeptide (A2pm->D-ala) (middle of chain) + 0.000673 three disacharide linked murein units (tetrapeptide crosslinked tetrapeptide (A2pm->D-ala) & tetrapeptide corsslinked tetrapeptide (A2pm->D-ala)) (middle of chain) => 59.81 ADP + 58.8062 Phosphate + 0.7498 PPi + 59.81 H+ + Biomass | cytosol | - | - | -
2,3-Diaminopropionate ammonia-lyase | H2O + H+ + 2,3-Diaminopropionate => 2 NH3 + Pyruvate | cytosol | 4.3.1.15 | - | -
Cystathionine L-homocysteine-lyase (deaminating) | H2O + Cystathionine <=> NH3 + Pyruvate + Homocysteine | cytosol | 4.4.1.8 | - | -
2-Acetolactate pyruvate-lyase (carboxylating) | TPP + ALCTT <=> Pyruvate + 2-Hydroxyethyl-ThPP | cytosol | 2.2.1.6 | - | -
rxn05938 | CoA + Pyruvate + Oxidizedferredoxin => CO2 + Acetyl-CoA + H+ + Reducedferredoxin | cytosol | 1.2.7.1 | - | -
Acetyl-CoA:citrate CoA-transferase | Acetyl-CoA + Citrate <=> Acetate + (3S)-Citryl-CoA | cytosol | 2.8.3.10 | - | -
O-Acetylhomoserine succinate-lyase (adding cysteine) | Selenocysteine + O-Acetylhomoserine <=> Acetate + H+ + Selenocystathionine | cytosol | 2.5.1.48 | - | -
Selenocystathionine Lysteine-lyase (deaminating) | H2O + Selenocystathionine <=> NH3 + 2-Oxobutyrate + Selenocysteine | cytosol | 4.4.1.1 | - | -
(S)-2-Aceto-2-hydroxybutanoate pyruvate-lyase (carboxylating) | 2-Oxobutyrate + 2-Hydroxyethyl-ThPP => TPP + 2-Aceto-2-hydroxybutanoate | cytosol | 2.2.1.6 | - | -
D-xylulose-5-phosphate:thiamin diphosphate | TPP + D-Xylulose5-phosphate <=> Glyceraldehyde3-phosphate + 2-(1,2-Dihydroxyethyl)-TPP | cytosol | 2.2.1.1, 2.2.1.3 | - | -
Hypothetical enzyme | H2O + Pyruvate + Glyceraldehyde3-phosphate => Phosphate + CO2 + 1-Deoxy-D-xylulose | cytosol | - | - | -
thiazole synthesis from xylulose | L-Tyrosine + L-Cysteine + 1-Deoxy-D-xylulose => H2O + CO2 + NH3 + Pyruvate + 2 H+ + 4-Methyl-5--2-hydroxyethyl-thiazole + 4-Hydroxy-benzylalcohol | cytosol | - | - | -
Phosphoenolpyruvate:protein-L-histidine N-pros-phosphotransferase | Pyruvate + H+ + Protein N-pros-phosphohistidine => Phosphoenolpyruvate + Protein histidine | cytosol | 2.7.3.9 | - | -
CTP:pyruvate O2-phosphotransferase | Phosphoenolpyruvate + CDP => Pyruvate + CTP | cytosol | 2.7.1.40 | - | -
PDH2 | CoA + Pyruvate + FMN + H+ => CO2 + Acetyl-CoA + FMNH2 | cytosol | 1.2.7.1 | - | -
Acetyl-CoA:maltose O-acetyltransferase | Acetyl-CoA + Maltose => CoA + Acetyl-maltose | cytosol | 2.3.1.79 | - | -
Acetyl-CoA:chloramphenicol O3-acetyltransferase | Acetyl-CoA + Chloramphenicol => CoA + Chloramphenicol 3-acetate | cytosol | 2.3.1.28 | - | -
Acyl-CoA:beta-D-galactoside 6-acetyltransferase | Acetyl-CoA + beta-D-Galactoside => CoA + 6-Acetyl-beta-D-galactoside | cytosol | 2.3.1.18 | - | -
Acetyl-CoA:carbon-dioxide ligase (ADP-forming) | Acetyl-CoA + Carboxybiotin-carboxyl-carrier protein => Malonyl-CoA + Holo-[carboxylase] | cytosol | 6.4.1.2 | - | -
fatty acid synthase (n-C8:0), lumped reaction | 6 NADPH + Acetyl-CoA + 8 H+ + 3 Malonyl-CoA => 2 H2O + 6 NADP + 4 CoA + 3 CO2 + octanoate | cytosol | 2.3.1.85 | - | -
fatty-acid-CoA ligase (octanoate transport via vectoral Co-A coupling) | ATP + CoA + H+ + octanoate => PPi + AMP + Octanoyl-CoA | cytosol | 6.2.1.3 | - | -
fatty acid synthase (n-C10:0) | 2 NADPH + 3 H+ + Malonyl-CoA + octanoate => H2O + 2 NADP + CoA + CO2 + Decanoate | cytosol | 2.3.1.85 | - | -
fatty-acid-CoA ligase (decanoate transport via vectoral Co-A coupling) | ATP + CoA + H+ + Decanoate => PPi + AMP + Decanoyl-CoA | cytosol | 6.2.1.3 | - | -
fatty acid synthase (n-C12:0) | 2 NADPH + 3 H+ + Malonyl-CoA + Decanoate => H2O + 2 NADP + CoA + CO2 + ddca | cytosol | 2.3.1.85 | - | -
fatty-acid-CoA ligase (dodecanoate transport via vectoral Co-A coupling) | ATP + CoA + H+ + ddca => PPi + AMP + Lauroyl-CoA | cytosol | 6.2.1.3 | - | -
fatty acid synthase (n-C14:0) | 2 NADPH + 3 H+ + Malonyl-CoA + ddca => H2O + 2 NADP + CoA + CO2 + Myristic acid | cytosol | 2.3.1.85 | - | -
fatty acid synthase (n-C16:0) | 2 NADPH + 3 H+ + Malonyl-CoA + Myristic acid => H2O + 2 NADP + CoA + CO2 + Palmitate | cytosol | 2.3.1.85 | - | -
fatty acid synthase (n-C18:0) | 2 NADPH + 3 H+ + Malonyl-CoA + Palmitate => H2O + 2 NADP + CoA + CO2 + ocdca | cytosol | 2.3.1.85 | - | -
fatty-acid-CoA ligase (octadecanoate transport via vectoral Co-A coupling) | ATP + CoA + H+ + ocdca => PPi + AMP + strcoa | cytosol | 6.2.1.3 | - | -
G3POA_BS | Glycerol-3-phosphate + 0.1 Palmitoyl-CoA + 0.03 strcoa + 0.03 Myristoyl-CoA + 0.07 fa11coa + 0.17 fa12coa + 0.01 fa1coa + 0.2 fa3coa + 0.34 fa4coa + 0.05 fa6coa <=> CoA + 0.01 1ag3p_BS | cytosol | 2.3.1.15 | - | -
glycerol-3-phosphate O-acyltransferase | Glycerol-3-phosphate + 0.1 Palmitoyl-CoA + 0.03 strcoa + 0.03 Myristoyl-CoA + 0.07 Iso-C17:0 CoA + 0.17 Anteiso-C17:0 CoA + 0.01 Iso-C14:0 CoA + 0.2 Iso-C15:0 CoA + 0.34 Anteiso-C15:0 CoA + 0.05 Iso-C16:0 CoA <=> CoA + 0.01 1ag3p_BS | cytosol | 2.3.1.15 | - | -
stearoyl-1-acylglycerol-3-phosphate O-acyltransferase | strcoa + 1-octadecanoyl-sn-glycerol 3-phosphate => CoA + 1,2-dioctadecanoyl-sn-glycerol 3-phosphate | cytosol | 2.3.1.51 | - | -
CDP-diacylglycerol synthetase (n-C18:0) | CTP + 1,2-dioctadecanoyl-sn-glycerol 3-phosphate <=> PPi + CDP-1,2-dioctadecanoylglycerol | cytosol | 2.7.7.41 | - | -
Phosphatidylglycerol synthase (n-C18:0) | Glycerol-3-phosphate + CDP-1,2-dioctadecanoylglycerol <=> CMP + Phosphatidylglycerophosphate dioctadecanoyl | cytosol | 2.7.8.5 | - | -
phosphatidylglycerol phosphate phosphatase (n-C18:0) | H2O + Phosphatidylglycerophosphate dioctadecanoyl => Phosphate + H+ + Phosphatidylglycerol dioctadecanoyl | cytosol | 3.1.3.27 | - | -
Phospholipase A1 (phosphatidylglycerol, n-C18:0) (periplasm) | H2O + Phosphatidylglycerol dioctadecanoyl => H+ + ocdca + 2-Acyl-sn-glycero-3-phosphoglycerol octadecanoyl | cytosol | 3.1.1.32 | - | -
Phospholipase A2 (phosphatidylethanolamine, n-C18:0) (periplasm) | H2O + phosphatidylethanolamine dioctadecanoyl <=> 3 H+ + ocdca + L-2-Lysophosphatidylethanolamine | cytosol | 3.1.1.4 | - | -
fatty acid synthase (n-C24:0), lumped reaction | 6 NADPH + 9 H+ + 3 Malonyl-CoA + ocdca => 3 H2O + 6 NADP + 3 CoA + 3 CO2 + tetracosanoate | cytosol | 2.3.1.85 | - | -
fatty acid synthase (n-C26:0) | 2 NADPH + 3 H+ + Malonyl-CoA + tetracosanoate => H2O + 2 NADP + CoA + CO2 + hexacosanoate | cytosol | 2.3.1.85 | - | -
fatty-acid--CoA ligase (n-C26:0), peroxisomal | ATP + CoA + H+ + hexacosanoate => PPi + AMP + Hexacosanoyl-CoA | cytosol | 6.2.1.3 | - | -
fatty-acid--CoA ligase (n-C24:0), peroxisomal | ATP + CoA + H+ + tetracosanoate => PPi + AMP + Lignoceroyl-CoA | cytosol | 6.2.1.3 | - | -
Lysophospholipase L1 (2-acylglycerophosphoethanolamine, n-C18:0) (periplasm) | H2O + H+ + L-2-Lysophosphatidylethanolamine => Glycerophosphoethanolamine + ocdca | cytosol | 3.1.1.5 | - | -
Lysophospholipase L1 (2-acylglycerophosphoethanolamine, n-C18:1) (periplasm) | H2O + L-2-Lysophosphatidylethanolamine => H+ + Glycerophosphoethanolamine + octadecenoate | cytosol | 3.1.1.5 | - | -
fatty-acid-CoA ligase (octadecenoate transport via vectoral Co-A coupling) | ATP + CoA + H+ + octadecenoate => PPi + AMP + Octadecenoyl-CoA | cytosol | 6.2.1.3 | - | -
Lysophospholipase L2 (2-acylglycerophosphoglycerol, n-C18:0) | H2O + 2-Acyl-sn-glycero-3-phosphoglycerol octadecanoyl => H+ + ocdca + Glycerophosphoglycerol | cytosol | 3.1.1.5 | - | -
Glycerophosphodiester phosphodiesterase (Glycerophosphoglycerol) | H2O + Glycerophosphoglycerol => Glycerol-3-phosphate + Glycerol | cytosol | 3.1.4.46 | - | -
glycerol-3-phosphate acyltransferase (C12:0) | Glycerol-3-phosphate + Dodecanoyl-ACP => ACP + 1-dodecanoyl-sn-glycerol 3-phosphate | cytosol | 2.3.1.15 | - | -
tetradecanoyl-ACP:[acyl-carrier-protein] transferase | CoA + Myristoyl-ACP <=> Myristoyl-CoA + ACP | cytosol | 2.3.1.1 | - | -
myristoyl-glycerol-3-phosphate O-acyltransferase | Glycerol-3-phosphate + Myristoyl-CoA => CoA + 1-tetradecanoyl-sn-glycerol 3-phosphate | cytosol | 2.3.1.15 | - | -
1-tetradecanoyl-sn-glycerol 3-phosphate O-acyltransferase (n-C14:0) | Myristoyl-ACP + 1-tetradecanoyl-sn-glycerol 3-phosphate => ACP + 1,2-ditetradecanoyl-sn-glycerol 3-phosphate | cytosol | 2.3.1.51 | - | -
1-tetradec-7-enoyl-sn-glycerol 3-phosphate O-acyltransferase (n-C14:1) | Tetradecenoyl-ACP + 1-tetradec-7-enoyl-sn-glycerol 3-phosphate <=> ACP + 1,2-ditetradec-7-enoyl-sn-glycerol 3-phosphate | cytosol | 2.3.1.51 | - | -
1-octadec-7-enoyl-sn-glycerol 3-phosphate O-acyltransferase (n-C18:1) | Octadecenoyl-ACP + 1-octadec-11-enoyl-sn-glycerol 3-phosphate <=> ACP + 1,2-dioctadec-11-enoyl-sn-glycerol 3-phosphate | cytosol | 2.3.1.51 | - | -
glycerol-3-phosphate acyltransferase (C14:1) | Glycerol-3-phosphate + Tetradecenoyl-ACP <=> ACP + 1-tetradec-7-enoyl-sn-glycerol 3-phosphate | cytosol | 2.3.1.15 | - | -
glycerol-3-phosphate acyltransferase (C18:1) | Glycerol-3-phosphate + Octadecenoyl-ACP <=> ACP + 1-octadec-11-enoyl-sn-glycerol 3-phosphate | cytosol | 2.3.1.15 | - | -
Lysophospholipase L1 (2-acylglycerophosphotidate, n-C18:1) (periplasm) | H2O + 1-octadec-11-enoyl-sn-glycerol 3-phosphate => H+ + Glycerol-3-phosphate + octadecenoate | cytosol | 3.1.1.5 | - | -
glycerol-3-phosphate acyltransferase (C14:0) | Glycerol-3-phosphate + Myristoyl-ACP => ACP + 1-tetradecanoyl-sn-glycerol 3-phosphate | cytosol | 2.3.1.15 | - | -
Lysophospholipase L1 (2-acylglycerophosphotidate, n-C14:0) (periplasm) | H2O + 1-tetradecanoyl-sn-glycerol 3-phosphate => H+ + Glycerol-3-phosphate + Myristic acid | cytosol | 3.1.1.5 | - | -
glycerol-3-phosphate acyltransferase (C16:0) | Glycerol-3-phosphate + Palmitoyl-ACP => ACP + 1-hexadecanoyl-sn-glycerol 3-phosphate | cytosol | 2.3.1.15 | - | -
1-hexadecanoyl-sn-glycerol 3-phosphate O-acyltransferase (n-C16:0) | Palmitoyl-ACP + 1-hexadecanoyl-sn-glycerol 3-phosphate => ACP + 1,2-dihexadecanoyl-sn-glycerol 3-phosphate | cytosol | 2.3.1.51 | - | -
CDP-diacylglycerol synthetase (n-C16:0) | CTP + 1,2-dihexadecanoyl-sn-glycerol 3-phosphate <=> PPi + CDP-1,2-dihexadecanoylglycerol | cytosol | 2.7.7.41 | - | -
Phosphatidylglycerol synthase (n-C16:0) | Glycerol-3-phosphate + CDP-1,2-dihexadecanoylglycerol => CMP + Phosphatidylglycerophosphate dihexadecanoyl | cytosol | 2.7.8.5 | - | -
phosphatidylglycerol phosphate phosphatase (n-C16:0) | H2O + Phosphatidylglycerophosphate dihexadecanoyl => Phosphate + H+ + Phosphatidylglycerol dihexadecanoyl | cytosol | 3.1.3.27 | - | -
Phospholipase A1 (phosphatidylglycerol, n-C16:0) (periplasm) | H2O + Phosphatidylglycerol dihexadecanoyl => H+ + Palmitate + 2-Acyl-sn-glycero-3-phosphoglycerol hexadecanoyl | cytosol | 3.1.1.32 | - | -
Lysophospholipase L2 (2-acylglycerophosphoglycerol, n-C16:0) | H2O + 2-Acyl-sn-glycero-3-phosphoglycerol hexadecanoyl => H+ + Palmitate + Glycerophosphoglycerol | cytosol | 3.1.1.5 | - | -
Phospholipase A2 (phosphatidylglycerol, n-C16:0) (periplasm) | H2O + Phosphatidylglycerol dihexadecanoyl => H+ + Palmitate + 1-Acyl-sn-glycero-3-phosphoglycerol hexadecanoyl | cytosol | 3.1.1.4 | - | -
Lysophospholipase L1 (2-acylglycerophosphoglycerol, n-C16:0) (periplasm) | H2O + 1-Acyl-sn-glycero-3-phosphoglycerol hexadecanoyl => H+ + Palmitate + Glycerophosphoglycerol | cytosol | 3.1.1.5 | - | -
Phosphatidylserine syntase (n-C16:0) | L-Serine + CDP-1,2-dihexadecanoylglycerol => CMP + H+ + phosphatidylserine dihexadecanoyl | cytosol | 2.7.8.8 | - | -
Phosphatidylserine decarboxylase (n-C16:0) | 2 H+ + phosphatidylserine dihexadecanoyl <=> CO2 + phosphatidylethanolamine dihexadecanoyl | cytosol | 4.1.1.65 | - | -
Phospholipase A1 (phosphatidylethanolamine, n-C16:0) (periplasm) | H2O + phosphatidylethanolamine dihexadecanoyl => H+ + Palmitate + 2-Acyl-sn-glycero-3-phosphoethanolamine (n-C16:0) | cytosol | 3.1.1.32 | - | -
Lysophospholipase L2 (2-acylglycerophosphoethanolamine, n-C16:0) | H2O + 2-Acyl-sn-glycero-3-phosphoethanolamine (n-C16:0) => H+ + Palmitate + Glycerophosphoethanolamine | cytosol | 3.1.1.5 | - | -
Phospholipase A2 (phosphatidylethanolamine, n-C16:0) (periplasm) | H2O + phosphatidylethanolamine dihexadecanoyl => H+ + Palmitate + 1-Acyl-sn-glycero-3-phosphoethanolamine hexadecanoyl | cytosol | 3.1.1.4 | - | -
Lysophospholipase L1 (2-acylglycerophosphoethanolamine, n-C16:0) (periplasm) | H2O + 1-Acyl-sn-glycero-3-phosphoethanolamine hexadecanoyl => H+ + Palmitate + Glycerophosphoethanolamine | cytosol | 3.1.1.5 | - | -
Phosphatidate phosphatase (n-C16:0) | H2O + 1,2-dihexadecanoyl-sn-glycerol 3-phosphate => Phosphate + H+ + 1,2-Diacyl-sn-glycerol dihexadecanoyl | cytosol | 3.1.3.4 | - | -
diacylglycerol kinase (n-C16:0) | ATP + 1,2-Diacyl-sn-glycerol dihexadecanoyl => ADP + 1,2-dihexadecanoyl-sn-glycerol 3-phosphate | cytosol | 2.7.1.107 | - | -
Phospholipase A1 (phosphatidate, n-C16:0) (periplasm) | H2O + 1,2-dihexadecanoyl-sn-glycerol 3-phosphate => H+ + Palmitate + 2-hexadecanoyl-sn-glycerol 3-phosphate | cytosol | 3.1.1.32 | - | -
Lysophospholipase L2 (2-acylglycerophosphotidate, n-C16:0) | H2O + 2-hexadecanoyl-sn-glycerol 3-phosphate => H+ + Glycerol-3-phosphate + Palmitate | cytosol | 3.1.1.5 | - | -
glycerol-3-phosphate acyltransferase (C16:1) | Glycerol-3-phosphate + Hexadecenoyl-ACP => ACP + 1-hexadec-9-enoyl-sn-glycerol 3-phosphate | cytosol | 2.3.1.15 | - | -
1-hexadec-7-enoyl-sn-glycerol 3-phosphate O-acyltransferase (n-C16:1) | Hexadecenoyl-ACP + 1-hexadec-9-enoyl-sn-glycerol 3-phosphate => ACP + 1,2-dihexadec-9-enoyl-sn-glycerol 3-phosphate | cytosol | 2.3.1.51 | - | -
CDP-diacylglycerol synthetase (n-C16:1) | CTP + 1,2-dihexadec-9-enoyl-sn-glycerol 3-phosphate <=> PPi + CDP-1,2-dihexadec-9-enoylglycerol | cytosol | 2.7.7.41 | - | -
Phosphatidylglycerol synthase (n-C16:1) | Glycerol-3-phosphate + CDP-1,2-dihexadec-9-enoylglycerol <=> CMP + Phosphatidylglycerophosphate dihexadec-9-enoyl | cytosol | 2.7.8.5 | - | -
phosphatidylglycerol phosphate phosphatase (n-C16:1) | H2O + Phosphatidylglycerophosphate dihexadec-9-enoyl => Phosphate + H+ + Phosphatidylglycerol dihexadec-9-enoyl | cytosol | 3.1.3.27 | - | -
Phospholipase A1 (phosphatidylglycerol, n-C16:1) (periplasm) | H2O + Phosphatidylglycerol dihexadec-9-enoyl => H+ + hexadecenoate + 2-Acyl-sn-glycero-3-phosphoglycerol hexadec-9-enoyl | cytosol | 3.1.1.32 | - | -
fatty-acid-CoA ligase (hexadecenoate transport via vectoral Co-A coupling) | ATP + CoA + H+ + hexadecenoate => PPi + AMP + Hexadecenoyl-CoA | cytosol | 6.2.1.3 | - | -
Lysophospholipase L2 (2-acylglycerophosphoglycerol, n-C16:1) | H2O + 2-Acyl-sn-glycero-3-phosphoglycerol hexadec-9-enoyl => H+ + Glycerophosphoglycerol + hexadecenoate | cytosol | 3.1.1.5 | - | -
Phospholipase A2 (phosphatidylglycerol, n-C16:1) (periplasm) | H2O + Phosphatidylglycerol dihexadec-9-enoyl => H+ + hexadecenoate + 1-Acyl-sn-glycero-3-phosphoglycerol hexadec-9-enoyl | cytosol | 3.1.1.4 | - | -
Lysophospholipase L1 (2-acylglycerophosphoglycerol, n-C16:1) (periplasm) | H2O + 1-Acyl-sn-glycero-3-phosphoglycerol hexadec-9-enoyl => H+ + Glycerophosphoglycerol + hexadecenoate | cytosol | 3.1.1.5 | - | -
Phosphatidylserine syntase (n-C16:1) | L-Serine + CDP-1,2-dihexadec-9-enoylglycerol => CMP + H+ + phosphatidylserine dihexadec-9-enoyl | cytosol | 2.7.8.8 | - | -
Phosphatidylserine decarboxylase (n-C16:1) | 2 H+ + phosphatidylserine dihexadec-9-enoyl <=> CO2 + phosphatidylethanolamine dihexadec-9enoyl | cytosol | 4.1.1.65 | - | -
Phospholipase A1 (phosphatidylethanolamine, n-C16:1) (periplasm) | H2O + phosphatidylethanolamine dihexadec-9enoyl => H+ + hexadecenoate + 2-Acyl-sn-glycero-3-phosphoethanolamine hexadec-9-enoyl | cytosol | 3.1.1.32 | - | -
Lysophospholipase L2 (2-acylglycerophosphoethanolamine, n-C16:1) | H2O + 2-Acyl-sn-glycero-3-phosphoethanolamine hexadec-9-enoyl => H+ + Glycerophosphoethanolamine + hexadecenoate | cytosol | 3.1.1.5 | - | -
Phospholipase A2 (phosphatidylethanolamine, n-C16:1) (periplasm) | H2O + phosphatidylethanolamine dihexadec-9enoyl => H+ + hexadecenoate + 1-Acyl-sn-glycero-3-phosphoethanolamine hexadec-9-enoyl | cytosol | 3.1.1.4 | - | -
Lysophospholipase L1 (2-acylglycerophosphoethanolamine, n-C16:1) (periplasm) | H2O + 1-Acyl-sn-glycero-3-phosphoethanolamine hexadec-9-enoyl => H+ + Glycerophosphoethanolamine + hexadecenoate | cytosol | 3.1.1.5 | - | -
Phosphatidate phosphatase (n-C16:1) | H2O + 1,2-dihexadec-9-enoyl-sn-glycerol 3-phosphate => Phosphate + H+ + 1,2-Diacyl-sn-glycerol dihexadec-9-enoyl | cytosol | 3.1.3.4 | - | -
diacylglycerol kinase (n-C16:1) | ATP + 1,2-Diacyl-sn-glycerol dihexadec-9-enoyl => ADP + 1,2-dihexadec-9-enoyl-sn-glycerol 3-phosphate | cytosol | 2.7.1.107 | - | -
Phospholipase A1 (phosphatidate, n-C16:1) (periplasm) | H2O + 1,2-dihexadec-9-enoyl-sn-glycerol 3-phosphate => H+ + hexadecenoate + 2-hexadec-9-enoyl-sn-glycerol 3-phosphate | cytosol | 3.1.1.32 | - | -
Lysophospholipase L2 (2-acylglycerophosphotidate, n-C16:1) | H2O + 2-hexadec-9-enoyl-sn-glycerol 3-phosphate => H+ + Glycerol-3-phosphate + hexadecenoate | cytosol | 3.1.1.5 | - | -
glycerol-3-phosphate acyltransferase (C18:0) | Glycerol-3-phosphate + Octadecanoyl-ACP => ACP + 1-octadecanoyl-sn-glycerol 3-phosphate | cytosol | 2.3.1.15 | - | -
1-octadecanoyl-sn-glycerol 3-phosphate O-acyltransferase (n-C18:0) | Octadecanoyl-ACP + 1-octadecanoyl-sn-glycerol 3-phosphate => ACP + 1,2-dioctadecanoyl-sn-glycerol 3-phosphate | cytosol | 2.3.1.51 | - | -
Phosphatidate phosphatase (n-C18:0) | H2O + 1,2-dioctadecanoyl-sn-glycerol 3-phosphate => Phosphate + H+ + 1,2-Diacyl-sn-glycerol dioctadecanoyl | cytosol | 3.1.3.4 | - | -
diacylglycerol kinase (n-C18:0) | ATP + 1,2-Diacyl-sn-glycerol dioctadecanoyl => ADP + 1,2-dioctadecanoyl-sn-glycerol 3-phosphate | cytosol | 2.7.1.107 | - | -
Phospholipase A1 (phosphatidate, n-C18:0) (periplasm) | H2O + 1,2-dioctadecanoyl-sn-glycerol 3-phosphate => H+ + ocdca + 2-octadecanoyl-sn-glycerol 3-phosphate | cytosol | 3.1.1.32 | - | -
Lysophospholipase L2 (2-acylglycerophosphotidate, n-C18:0) | H2O + 2-octadecanoyl-sn-glycerol 3-phosphate => H+ + Glycerol-3-phosphate + ocdca | cytosol | 3.1.1.5 | - | -
Phosphatidylglycerol synthase (n-C12:0) | Glycerol-3-phosphate + CDP-1,2-didodecanoylglycerol <=> CMP + Phosphatidylglycerophosphate didodecanoyl | cytosol | 2.7.8.5 | - | -
phosphatidylglycerol phosphate phosphatase (n-C14:0) | H2O + Phosphatidylglycerophosphate didodecanoyl => Phosphate + H+ + Phosphatidylglycerol didodecanoyl | cytosol | 3.1.3.27 | - | -
Phospholipase A1 (phosphatidylglycerol, n-C12:0) (periplasm) | H2O + Phosphatidylglycerol didodecanoyl => H+ + ddca + 2-Acyl-sn-glycero-3-phosphoglycerol dodecanoyl | cytosol | 3.1.1.32 | - | -
Lysophospholipase L2 (2-acylglycerophosphoglycerol, n-C12:0) | H2O + 2-Acyl-sn-glycero-3-phosphoglycerol dodecanoyl => H+ + ddca + Glycerophosphoglycerol | cytosol | 3.1.1.5 | - | -
Phospholipase A2 (phosphatidylglycerol, n-C12:0) (periplasm) | H2O + Phosphatidylglycerol didodecanoyl => H+ + ddca + 1-Acyl-sn-glycero-3-phosphoglycerol dodecanoyl | cytosol | 3.1.1.4 | - | -
Lysophospholipase L1 (2-acylglycerophosphoglycerol, n-C12:0) (periplasm) | H2O + 1-Acyl-sn-glycero-3-phosphoglycerol dodecanoyl => H+ + ddca + Glycerophosphoglycerol | cytosol | 3.1.1.5 | - | -
Phosphatidylglycerol synthase (n-C14:0) | Glycerol-3-phosphate + CDP-1,2-ditetradecanoylglycerol <=> CMP + Phosphatidylglycerophosphate ditetradecanoyl | cytosol | 2.7.8.5 | - | -
phosphatidylglycerol phosphate phosphatase (n-C14:0) | H2O + Phosphatidylglycerophosphate ditetradecanoyl => Phosphate + H+ + Phosphatidylglycerol ditetradecanoyl | cytosol | 3.1.3.27 | - | -
Phospholipase A1 (phosphatidylglycerol, n-C14:0) (periplasm) | H2O + Phosphatidylglycerol ditetradecanoyl => H+ + Myristic acid + 2-Acyl-sn-glycero-3-phosphoglycerol tetradecanoyl | cytosol | 3.1.1.32 | - | -
Lysophospholipase L2 (2-acylglycerophosphoglycerol, n-C14:0) | H2O + 2-Acyl-sn-glycero-3-phosphoglycerol tetradecanoyl => H+ + Glycerophosphoglycerol + Myristic acid | cytosol | 3.1.1.5 | - | -
Phospholipase A2 (phosphatidylglycerol, n-C14:0) (periplasm) | H2O + Phosphatidylglycerol ditetradecanoyl => H+ + Myristic acid + 1-Acyl-sn-glycero-3-phosphoglycerol tetradecanoyl | cytosol | 3.1.1.4 | - | -
Lysophospholipase L1 (2-acylglycerophosphoglycerol, n-C14:0) (periplasm) | H2O + 1-Acyl-sn-glycero-3-phosphoglycerol tetradecanoyl => H+ + Glycerophosphoglycerol + Myristic acid | cytosol | 3.1.1.5 | - | -
Phosphatidylglycerol synthase (n-C14:1) | Glycerol-3-phosphate + CDP-1,2-ditetradec-7-enoylglycerol <=> CMP + Phosphatidylglycerophosphate ditetradec-7-enoyl | cytosol | 2.7.8.5 | - | -
phosphatidylglycerol phosphate phosphatase (n-C14:1) | H2O + Phosphatidylglycerophosphate ditetradec-7-enoyl => Phosphate + H+ + Phosphatidylglycerol ditetradec-7-enoyl | cytosol | 3.1.3.27 | - | -
Phospholipase A1 (phosphatidylglycerol, n-C14:1) (periplasm) | H2O + Phosphatidylglycerol ditetradec-7-enoyl => H+ + tetradecenoate + 2-Acyl-sn-glycero-3-phosphoglycerol tetradec-7-enoyl | cytosol | 3.1.1.32 | - | -
fatty-acid-CoA ligase (tetradecenoate transport via vectoral Co-A coupling) | ATP + CoA + H+ + tetradecenoate => PPi + AMP + Tetradecenoyl-CoA | cytosol | 6.2.1.3 | - | -
Lysophospholipase L2 (2-acylglycerophosphoglycerol, n-C14:1) | H2O + 2-Acyl-sn-glycero-3-phosphoglycerol tetradec-7-enoyl => H+ + Glycerophosphoglycerol + tetradecenoate | cytosol | 3.1.1.5 | - | -
Phospholipase A2 (phosphatidylglycerol, n-C14:1) (periplasm) | H2O + Phosphatidylglycerol ditetradec-7-enoyl => H+ + tetradecenoate + 1-Acyl-sn-glycero-3-phosphoglycerol tetradec-7-enoyl | cytosol | 3.1.1.4 | - | -
Lysophospholipase L1 (2-acylglycerophosphoglycerol, n-C14:1) (periplasm) | H2O + 1-Acyl-sn-glycero-3-phosphoglycerol tetradec-7-enoyl => H+ + Glycerophosphoglycerol + tetradecenoate | cytosol | 3.1.1.5 | - | -
Phosphatidylglycerol synthase (n-C18:1) | Glycerol-3-phosphate + CDP-1,2-dioctadec-11-enoylglycerol <=> CMP + Phosphatidylglycerophosphate dioctadec-11-enoyl | cytosol | 2.7.8.5 | - | -
phosphatidylglycerol phosphate phosphatase (n-C18:1) | H2O + Phosphatidylglycerophosphate dioctadec-11-enoyl => Phosphate + H+ + Phosphatidylglycerol dioctadec-11-enoyl | cytosol | 3.1.3.27 | - | -
Phospholipase A1 (phosphatidylglycerol, n-C18:1) (periplasm) | H2O + Phosphatidylglycerol dioctadec-11-enoyl => H+ + octadecenoate + 2-Acyl-sn-glycero-3-phosphoglycerol octadec-11-enoyl | cytosol | 3.1.1.32 | - | -
Lysophospholipase L2 (2-acylglycerophosphoglycerol, n-C18:1) | H2O + 2-Acyl-sn-glycero-3-phosphoglycerol octadec-11-enoyl => H+ + Glycerophosphoglycerol + octadecenoate | cytosol | 3.1.1.5 | - | -
Phospholipase A2 (phosphatidylglycerol, n-C18:1) (periplasm) | H2O + Phosphatidylglycerol dioctadec-11-enoyl => H+ + octadecenoate + 1-Acyl-sn-glycero-3-phosphoglycerol octadec-11-enoyl | cytosol | 3.1.1.4 | - | -
Lysophospholipase L1 (2-acylglycerophosphoglycerol, n-C18:1) (periplasm) | H2O + 1-Acyl-sn-glycero-3-phosphoglycerol octadec-11-enoyl => H+ + Glycerophosphoglycerol + octadecenoate | cytosol | 3.1.1.5 | - | -
palmitoyl-glycerol-3-phosphate O-acyltransferase | Glycerol-3-phosphate + Palmitoyl-CoA => CoA + 1-hexadecanoyl-sn-glycerol 3-phosphate | cytosol | 2.3.1.15 | - | -
Lysophospholipase L1 (2-acylglycerophosphotidate, n-C16:0) (periplasm) | H2O + 1-hexadecanoyl-sn-glycerol 3-phosphate => H+ + Glycerol-3-phosphate + Palmitate | cytosol | 3.1.1.5 | - | -
isoheptadecanoyl-glycerol-3-phosphate O-acyltransferase | Glycerol-3-phosphate + fa11coa => CoA + 1-isoheptadecanoyl-sn-glycerol 3-phosphate | cytosol | 2.3.1.15 | - | -
isoheptadecanoyl-1-acylglycerol-3-phosphate O-acyltransferase | fa11coa + 1-isoheptadecanoyl-sn-glycerol 3-phosphate => CoA + 1,2-diisoheptadecanoyl-sn-glycerol 3-phosphate | cytosol | 2.3.1.51 | - | -
isoheptadecanoyl-phosphatidate cytidylyltransferase | CTP + 1,2-diisoheptadecanoyl-sn-glycerol 3-phosphate <=> PPi + CDP-1,2-diisoheptadecanoylglycerol | cytosol | 2.7.7.41 | - | -
isoheptadecanoyl-CDPdiacylglycerol-serine O-phosphatidyltransferase | L-Serine + CDP-1,2-diisoheptadecanoylglycerol => CMP + H+ + Diisoheptadecanoylphosphatidylserine | cytosol | 2.7.8.8 | - | -
isoheptadecanoyl-CDPdiacylglycerol:sn-glycerol-3-phosphate 3-phosphatidyltransferase | Glycerol-3-phosphate + CDP-1,2-diisoheptadecanoylglycerol => CMP + Diisoheptadecanoylphosphatidylglycerophosphate | cytosol | 2.7.8.5 | - | -
isoheptadecanoyl-Phosphatidylglycerophosphate phosphohydrolase | H2O + Diisoheptadecanoylphosphatidylglycerophosphate => Phosphate + H+ + Diisoheptadecanoylphosphatidylglycerol | cytosol | 3.1.3.27 | - | -
isoheptadecanoyl-phosphatidic acid phosphatase | H2O + 1,2-diisoheptadecanoyl-sn-glycerol 3-phosphate => Phosphate + H+ + 1,2-Diisoheptadecanoyl-sn-glycerol | cytosol | 3.1.3.4 | - | -
isoheptadecanoyl-Diacylglycerol kinase | ATP + 1,2-Diisoheptadecanoyl-sn-glycerol => ADP + 1,2-diisoheptadecanoyl-sn-glycerol 3-phosphate | cytosol | 2.7.1.107 | - | -
anteisoheptadecanoyl-glycerol-3-phosphate O-acyltransferase | Glycerol-3-phosphate + fa12coa => CoA + 1-anteisoheptadecanoyl-sn-glycerol 3-phosphate | cytosol | 2.3.1.15 | - | -
anteisoheptadecanoyl-1-acylglycerol-3-phosphate O-acyltransferase | fa12coa + 1-anteisoheptadecanoyl-sn-glycerol 3-phosphate => CoA + 1,2-dianteisoheptadecanoyl-sn-glycerol 3-phosphate | cytosol | 2.3.1.51 | - | -
anteisoheptadecanoyl-phosphatidate cytidylyltransferase | CTP + 1,2-dianteisoheptadecanoyl-sn-glycerol 3-phosphate <=> PPi + CDP-1,2-dianteisoheptadecanoylglycerol | cytosol | 2.7.7.41 | - | -
anteisoheptadecanoyl-CDPdiacylglycerol-serine O-phosphatidyltransferase | L-Serine + CDP-1,2-dianteisoheptadecanoylglycerol => CMP + H+ + Dianteisoheptadecanoylphosphatidylserine | cytosol | 2.7.8.8 | - | -
anteisoheptadecanoyl-CDPdiacylglycerol:sn-glycerol-3-phosphate 3-phosphatidyltransferase | Glycerol-3-phosphate + CDP-1,2-dianteisoheptadecanoylglycerol => CMP + Dianteisoheptadecanoylphosphatidylglycerophosphate | cytosol | 2.7.8.5 | - | -
anteisoheptadecanoyl-Phosphatidylglycerophosphate phosphohydrolase | H2O + Dianteisoheptadecanoylphosphatidylglycerophosphate => Phosphate + H+ + Dianteisoheptadecanoylphosphatidylglycerol | cytosol | 3.1.3.27 | - | -
anteisoheptadecanoyl-phosphatidic acid phosphatase | H2O + 1,2-dianteisoheptadecanoyl-sn-glycerol 3-phosphate => Phosphate + H+ + 1,2-Dianteisoheptadecanoyl-sn-glycerol | cytosol | 3.1.3.4 | - | -
anteisoheptadecanoyl-Diacylglycerol kinase | ATP + 1,2-Dianteisoheptadecanoyl-sn-glycerol => ADP + 1,2-dianteisoheptadecanoyl-sn-glycerol 3-phosphate | cytosol | 2.7.1.107 | - | -
isotetradecanoyl-glycerol-3-phosphate O-acyltransferase | Glycerol-3-phosphate + fa1coa => CoA + 1-isotetradecanoyl-sn-glycerol 3-phosphate | cytosol | 2.3.1.15 | - | -
isotetradecanoyl-1-acylglycerol-3-phosphate O-acyltransferase | fa1coa + 1-isotetradecanoyl-sn-glycerol 3-phosphate => CoA + 1,2-diisotetradecanoyl-sn-glycerol 3-phosphate | cytosol | 2.3.1.51 | - | -
isotetradecanoyl-phosphatidate cytidylyltransferase | CTP + 1,2-diisotetradecanoyl-sn-glycerol 3-phosphate <=> PPi + CDP-1,2-diisotetradecanoylglycerol | cytosol | 2.7.7.41 | - | -
isotetradecanoyl-CDPdiacylglycerol-serine O-phosphatidyltransferase | L-Serine + CDP-1,2-diisotetradecanoylglycerol => CMP + H+ + Diisotetradecanoylphosphatidylserine | cytosol | 2.7.8.8 | - | -
isotetradecanoyl-CDPdiacylglycerol:sn-glycerol-3-phosphate 3-phosphatidyltransferase | Glycerol-3-phosphate + CDP-1,2-diisotetradecanoylglycerol => CMP + Diisotetradecanoylphosphatidylglycerophosphate | cytosol | 2.7.8.5 | - | -
isotetradecanoyl-Phosphatidylglycerophosphate phosphohydrolase | H2O + Diisotetradecanoylphosphatidylglycerophosphate => Phosphate + H+ + Diisotetradecanoylphosphatidylglycerol | cytosol | 3.1.3.27 | - | -
isotetradecanoyl-phosphatidic acid phosphatase | H2O + 1,2-diisotetradecanoyl-sn-glycerol 3-phosphate => Phosphate + H+ + 1,2-Diisotetradecanoyl-sn-glycerol | cytosol | 3.1.3.4 | - | -
isotetradecanoyl-Diacylglycerol kinase | ATP + 1,2-Diisotetradecanoyl-sn-glycerol => ADP + 1,2-diisotetradecanoyl-sn-glycerol 3-phosphate | cytosol | 2.7.1.107 | - | -
isopentadecanoyl-glycerol-3-phosphate O-acyltransferase | Glycerol-3-phosphate + fa3coa => CoA + 1-isopentadecanoyl-sn-glycerol 3-phosphate | cytosol | 2.3.1.15 | - | -
isopentadecanoyl-1-acylglycerol-3-phosphate O-acyltransferase | fa3coa + 1-isopentadecanoyl-sn-glycerol 3-phosphate => CoA + 1,2-diisopentadecanoyl-sn-glycerol 3-phosphate | cytosol | 2.3.1.51 | - | -